1-deoxy-D-xylulose 5-phosphate biosynthesis in Gymnodinialimonas ceratoperidinii

Class: Metabolic intermediate biosynthesis. Proteins placed by automatic annotation (unreviewed entries).

Sub-pathway: 1-deoxy-D-xylulose 5-phosphate from D-glyceraldehyde 3-phosphate and pyruvate
Step 1 of 1: 1-deoxy-D-xylulose-5-phosphate synthase (EC 2.2.1.7). Genes: dxs (KYE46_01430, A0A8F6YAW7)
  D-glyceraldehyde 3-phosphate + pyruvate + H(+) = 1-deoxy-D-xylulose 5-phosphate + CO2 [RHEA:12605]
